# Chromatin organisation > nucleosome remodeling > ISWI chromatin remodeling complexes > ISWI-CDD complex > component DDW

Organism: Oryza sativa Kitaake
Source: MapMan bin assignment (PLAZA 5.0)

Genes assigned to this bin (2):
- OsKitaake02g207700
- OsKitaake04g138800

Identifier: 12.4.2.4.2
Parent bin: Chromatin organisation > nucleosome remodeling > ISWI chromatin remodeling complexes > ISWI-CDD complex
